Organism: Sorghum bicolor
Source: MapMan bin assignment (PLAZA 5.0)

Genes assigned to this bin (7):
- LOC110430988 (glyceraldehyde-3-phosphate dehydrogenase 1, cytosolic-like)
- LOC110436825 (glyceraldehyde-3-phosphate dehydrogenase 1, cytosolic-like)
- LOC8078880 (aldehyde dehydrogenase family 3 member F1)
- LOC8079744 (aldehyde dehydrogenase family 3 member H1)
- LOC8079901 (aldehyde dehydrogenase)
- LOC8083334 (aldehyde dehydrogenase family 3 member F1)
- Sobic.010G262466

MapMan bin: Enzyme classification > EC_1 oxidoreductases > EC_1.2 oxidoreductase acting on aldehyde or oxo group of donor
Identifier: 50.1.2
Parent bin: Enzyme classification > EC_1 oxidoreductases
